A KEGG organism pathway
Organism: Dechloromonas denitrificans (Prokaryotes > Bacteria > Betaproteobacteria > Dechloromonas)
Projected from a reference pathway through KEGG orthologs, so not all of it need apply to this organism.

Reaction sequence 1
Step 1: D-Glucose 1-phosphate => dTDP-glucose. dTTP + D-Glucose 1-phosphate <=> Diphosphate + dTDP-glucose (R02328, EC 2.7.7.24). Catalysed by glucose-1-phosphate thymidylyltransferase: rfbA (KI615_14935).
Step 2: dTDP-glucose => dTDP-4-oxo-6-deoxy-D-glucose. dTDP-glucose <=> dTDP-4-oxo-6-deoxy-D-glucose + H2O (R06513, EC 4.2.1.46). Catalysed by dTDP-glucose 4,6-dehydratase: rfbB (KI615_14940).
Step 3: dTDP-4-oxo-6-deoxy-D-glucose <=> dTDP-4-dehydro-beta-L-rhamnose (R06514, EC 5.1.3.13). Catalysed by dTDP-4-dehydrorhamnose 3,5-epimerase: rfbC (KI615_14930).
Step 4: dTDP-4-dehydro-beta-L-rhamnose => dTDP-L-rhamnose. dTDP-L-rhamnose + NADP+ <=> dTDP-4-dehydro-beta-L-rhamnose + NADPH + H+ (R02777, EC 1.1.1.133). Catalysed by dTDP-4-dehydrorhamnose reductase: rfbD (KI615_14460).

Name of this pathway: Polyketide sugar unit biosynthesis - Dechloromonas denitrificans
KEGG pathway dden00523
Class: Metabolism > Metabolism of terpenoids and polyketides

Modules complete in this genome
* dTDP-L-Rha biosynthesis, Glc-1P => dTDP-L-Rha (M00793)
